Non-homologous end-joining - Miniopterus natalensis (Natal long-fingered bat)
KEGG pathway mna03450
Organism: Miniopterus natalensis (Natal long-fingered bat) (Eukaryotes > Animals > Mammals > Chiroptera)
Projected from a reference pathway through KEGG orthologs, so not all of it need apply to this organism.
Class: Genetic Information Processing > Replication and repair

[Genes]
- DNTT (107542556): DNA nucleotidylexotransferase [K00977; EC 2.7.7.31]
- POLL (107542640): DNA polymerase lambda isoform X1 [K03512; EC 2.7.7.7, 4.2.99.-]
- POLM (107542056): DNA-directed DNA/RNA polymerase mu [K03513; EC 2.7.7.7]
- FEN1 (107527643): flap endonuclease 1 [K04799; EC 3.1.-.-]
- PRKDC (107526457): DNA-dependent protein kinase catalytic subunit [K06642; EC 2.7.11.1]
- LIG4 (107530193): DNA ligase 4 isoform X1 [K10777; EC 6.5.1.1]
- MRE11 (107532433): double-strand break repair protein MRE11 [K10865]
- RAD50 (107525024): DNA repair protein RAD50 [K10866; EC 3.6.-.-]
- XRCC6 (107534973): ATP-dependent DNA helicase 2 subunit 1 [K10884]
- XRCC5 (107524742): ATP-dependent DNA helicase 2 subunit 2 [K10885]
- XRCC4 (107535028): DNA-repair protein XRCC4 [K10886]
- DCLRE1C (107534822): DNA cross-link repair 1C protein [K10887; EC 3.1.-.-]
- NHEJ1 (107524770): non-homologous end-joining factor 1 [K10980]
